Tetrahydrofolate interconversion in Yoonia maricola

Class: One-carbon metabolism. Proteins placed by automatic annotation (unreviewed entries).

Member: glycine hydroxymethyltransferase (EC 2.1.2.1); D-alanine 2-hydroxymethyltransferase (EC 2.1.2.7). Genes: glyA (BC777_2967, A0A2M8W221)
  (6R)-5,10-methylene-5,6,7,8-tetrahydrofolate + glycine + H2O = (6S)-5,6,7,8-tetrahydrofolate + L-serine [RHEA:15481]
  (6R)-5,10-methylene-5,6,7,8-tetrahydrofolate + D-alanine + H2O = 2-methylserine + (6S)-5,6,7,8-tetrahydrofolate [RHEA:10064]
Member: methylenetetrahydrofolate reductase (NADH) (EC 1.5.1.54); methylenetetrahydrofolate reductase [NAD(P)H] (EC 1.5.1.20). Genes: BC777_1557 (A0A2M8WP34)
  (6S)-5-methyl-5,6,7,8-tetrahydrofolate + NAD(+) = (6R)-5,10-methylene-5,6,7,8-tetrahydrofolate + NADH + H(+) [RHEA:19821]
Member: formate--tetrahydrofolate ligase (EC 6.3.4.3). Genes: fhs (BC777_1646, A0A2M8WPC4)
  (6S)-5,6,7,8-tetrahydrofolate + formate + ATP = (6R)-10-formyltetrahydrofolate + ADP + phosphate [RHEA:20221]
Member: methenyltetrahydrofolate cyclohydrolase (EC 3.5.4.9); methylenetetrahydrofolate dehydrogenase (NADP(+)) (EC 1.5.1.5). Genes: folD (BC777_1645, A0A2M8WPF5)
  (6R)-5,10-methenyltetrahydrofolate + H2O = (6R)-10-formyltetrahydrofolate + H(+) [RHEA:23700]
  (6R)-5,10-methylene-5,6,7,8-tetrahydrofolate + NADP(+) = (6R)-5,10-methenyltetrahydrofolate + NADPH [RHEA:22812]
